One subsystem of KBase model GCF_000006175.1, a genome-scale metabolic model of Methanococcus voltae A3: 7 reactions and 7 genes.
The model file names no subsystems; reactions are grouped by the subsystem or pathway that their identifiers have in BiGG, VMH, KEGG or MetaCyc, so a group may be only a fragment of its pathway.

reaction | equation | compartment | EC | gene rule | PMID
L-Citrulline:L-aspartate ligase (AMP-forming) | ATP + L-Aspartate + Citrulline <-> PPi + AMP + 2 H+ + L-Argininosuccinate | cytosol | 6.3.4.5 | MVOL_RS07215 | -
2-(Nomega-L-arginino)succinate arginine-lyase (fumarate-forming) | L-Argininosuccinate <-> L-Arginine + Fumarate | cytosol | 4.3.2.1 | MVOL_RS07150 | -
L-Alanine:NAD+ oxidoreductase (deaminating) | NADH + NH3 + Pyruvate + H+ -> H2O + NAD + L-Alanine | cytosol | 1.4.1.1 | - | -
L-glutamine:D-fructose-6-phosphate isomerase (deaminating) | L-Glutamine + D-fructose-6-phosphate <-> L-Glutamate + D-Glucosamine phosphate | cytosol | 2.6.1.16 | MVOL_RS06375 | -
L-Glutamate:ammonia ligase (ADP-forming) | ATP + NH3 + L-Glutamate -> ADP + Phosphate + L-Glutamine + H+ | cytosol | 6.3.1.2 | MVOL_RS04125 | -
L-Glutamate:NADP+ oxidoreductase (transaminating) | NADP + 2 L-Glutamate <-> NADPH + 2-Oxoglutarate + L-Glutamine + H+ | cytosol | 1.4.1.13 | MVOL_RS07190 | -
L-Aspartate:2-oxoglutarate aminotransferase | 2-Oxoglutarate + L-Aspartate <-> L-Glutamate + Oxaloacetate | cytosol | 2.6.1.1 | MVOL_RS04790 and MVOL_RS03765 | -

Genes: MVOL_RS07150, MVOL_RS06375, MVOL_RS04125, MVOL_RS04790, MVOL_RS03765, MVOL_RS07215, MVOL_RS07190

Subsystem: Alanine, aspartate and glutamate metabolism